Organism: Clostridium tepidiprofundi DSM 19306. Proteins placed by automatic annotation (unreviewed entries).

Sub-pathway: sn-glycerol 3-phosphate from glycerol
Step 1 of 1: glycerol kinase (EC 2.7.1.30). Genes: glpK (CLTEP_11530, A0A151B4K3)
  glycerol + ATP = sn-glycerol 3-phosphate + ADP + H(+) [RHEA:21644]

Pathway: glycerol degradation via glycerol kinase pathway (polyol metabolism) in Clostridium tepidiprofundi DSM 19306.
